Photobacterium_phosphoreum_S49_bc44_testmultiplegenomes (TheMEMOLab/SalmonMicrobialGenomeAtlas_SMGA): Valine, leucine, and isoleucine metabolism
Organism: Photobacterium phosphoreum
20 reactions and 28 genes.

reaction | equation | compartment | EC | gene rule | PMID
(R)-2,3-Dihydroxy-3-methylpentanoate:NADP+ oxidoreductase | (R)-2,3-Dihydroxy-3-methylpentanoate + NADP+ <=> (R)-3-Hydroxy-3-methyl-2-oxopentanoate + H+ + NADPH | cytosol | - | Photobacterium_phosphoreum_S49_bc44__testmultiplegenomes.RAST.CDS.1939 or Photobacterium_phosphoreum_S49_bc44__testmultiplegenomes.RAST.CDS.1940 | -
3-hydroxyisobutyryl-CoA hydrolase | (S)-3-Hydroxyisobutyryl-CoA + H2O => 3-hydroxy-2-methylpropanoate + CoA + H+ | cytosol | 3.1.2.4 | Photobacterium_phosphoreum_S49_bc44__testmultiplegenomes.RAST.CDS.4666 | -
3 hydroxyisobutyrate dehydrogenase | 3-hydroxy-2-methylpropanoate + NAD+ => 2-methyl-3-oxopropanoate + H+ + NADH | cytosol | - | Photobacterium_phosphoreum_S49_bc44__testmultiplegenomes.RAST.CDS.1934 or Photobacterium_phosphoreum_S49_bc44__testmultiplegenomes.RAST.CDS.1013 or Photobacterium_phosphoreum_S49_bc44__testmultiplegenomes.RAST.CDS.1012 | -
dihydroxy-acid dehydratase (2,3-dihydroxy-3-methylbutanoate) | (R)-2,3-Dihydroxy-3-methylbutanoate => 3-methyl-2-oxobutanoate + H2O | cytosol | 4.2.1.9 | Photobacterium_phosphoreum_S49_bc44__testmultiplegenomes.RAST.CDS.1874 or Photobacterium_phosphoreum_S49_bc44__testmultiplegenomes.RAST.CDS.1875 | -
3-methyl-2-oxobutanoate synthase | 3-Carboxy-3-hydroxy-4-methylpentanoate + CoA + H+ <=> 3-methyl-2-oxobutanoate + Acetyl-CoA + H2O | cytosol | - | Photobacterium_phosphoreum_S49_bc44__testmultiplegenomes.RAST.CDS.1545 | -
Valine Transaminase | 2-Oxoglutarate + L-valine <=> 3-methyl-2-oxobutanoate + L-glutamate | cytosol | 2.6.1.42, 2.6.1.6 | Photobacterium_phosphoreum_S49_bc44__testmultiplegenomes.RAST.CDS.1873 | -
Valine-pyruvate aminotransferase, reversible | Pyruvate + L-valine <=> 3-methyl-2-oxobutanoate + L-alanine | cytosol | 2.6.1.66 | Photobacterium_phosphoreum_S49_bc44__testmultiplegenomes.RAST.CDS.1922 or Photobacterium_phosphoreum_S49_bc44__testmultiplegenomes.RAST.CDS.1923 | -
Isoleucine Transaminase | 2-Oxoglutarate + L-isoleucine <=> 3-methyl-2-oxopentanoate + L-glutamate | cytosol | 2.6.1.42 | Photobacterium_phosphoreum_S49_bc44__testmultiplegenomes.RAST.CDS.1873 | -
Leucine Transaminase | 2-Oxoglutarate + L-leucine <=> 4-methyl-2-oxopentanoate + L-glutamate | cytosol | 2.6.1.42, 2.6.1.6, 2.6.1.67 | Photobacterium_phosphoreum_S49_bc44__testmultiplegenomes.RAST.CDS.1873 | -
Dihydroxy-acid dehydratase (2,3-dihydroxy-3-methylpentanoate) | (R)-2,3-Dihydroxy-3-methylpentanoate => 3-methyl-2-oxopentanoate + H2O | cytosol | 4.2.1.9 | Photobacterium_phosphoreum_S49_bc44__testmultiplegenomes.RAST.CDS.1875 or Photobacterium_phosphoreum_S49_bc44__testmultiplegenomes.RAST.CDS.1874 | -
(2R,3S)-3-methylmalate:NAD+ oxidoreductase | D-erythro-3-Methylmalate + NAD+ => 2-Oxobutanoate + CO2 + NADH | cytosol | - | Photobacterium_phosphoreum_S49_bc44__testmultiplegenomes.RAST.CDS.1546 | -
(S)-2-Aceto-2-hydroxybutanoate pyruvate-lyase (carboxylating) | 2-Oxobutanoate + Hydroxy ethyl Thiamin diphosphate <=> (S)-2-Aceto-2-hydroxybutanoate + Thiamine diphosphate | cytosol | - | (Photobacterium_phosphoreum_S49_bc44__testmultiplegenomes.RAST.CDS.1541 or Photobacterium_phosphoreum_S49_bc44__testmultiplegenomes.RAST.CDS.1871) and (Photobacterium_phosphoreum_S49_bc44__testmultiplegenomes.RAST.CDS.1872 or Photobacterium_phosphoreum_S49_bc44__testmultiplegenomes.RAST.CDS.1540) | -
pyruvatethiamin diphosphate acetaldehydetransferase | H+ + Pyruvate + Thiamine diphosphate => CO2 + Hydroxy ethyl Thiamin diphosphate | cytosol | - | Photobacterium_phosphoreum_S49_bc44__testmultiplegenomes.RAST.CDS.3232 or ((Photobacterium_phosphoreum_S49_bc44__testmultiplegenomes.RAST.CDS.1872 or Photobacterium_phosphoreum_S49_bc44__testmultiplegenomes.RAST.CDS.1540) and (Photobacterium_phosphoreum_S49_bc44__testmultiplegenomes.RAST.CDS.1871 or Photobacterium_phosphoreum_S49_bc44__testmultiplegenomes.RAST.CDS.1541)) or Photobacterium_phosphoreum_S49_bc44__testmultiplegenomes.RAST.CDS.4072 or Photobacterium_phosphoreum_S49_bc44__testmultiplegenomes.RAST.CDS.2355 | -
Lipoamide synthase | S-Acetyldihydrolipoamide + Thiamine diphosphate => Hydroxy ethyl Thiamin diphosphate + lipoamide | cytosol | - | Photobacterium_phosphoreum_S49_bc44__testmultiplegenomes.RAST.CDS.2355 | -
3-isopropylmalate dehydrogenase (EC 1.1.1.85) | 3-Carboxy-2-hydroxy-4-methylpentanoate + NAD+ <=> 3-Carboxy-4-methyl-2-oxopentanoate + H+ + NADH | cytosol | - | Photobacterium_phosphoreum_S49_bc44__testmultiplegenomes.RAST.CDS.1546 | -
3-isopropylmalate dehydratase | 3-Carboxy-2-hydroxy-4-methylpentanoate <=> 2-Isopropylmaleate + H2O | cytosol | 4.2.1.33 | (Photobacterium_phosphoreum_S49_bc44__testmultiplegenomes.RAST.CDS.1549 or Photobacterium_phosphoreum_S49_bc44__testmultiplegenomes.RAST.CDS.1550) or ((Photobacterium_phosphoreum_S49_bc44__testmultiplegenomes.RAST.CDS.1547 or Photobacterium_phosphoreum_S49_bc44__testmultiplegenomes.RAST.CDS.1548) and (Photobacterium_phosphoreum_S49_bc44__testmultiplegenomes.RAST.CDS.1549 or Photobacterium_phosphoreum_S49_bc44__testmultiplegenomes.RAST.CDS.1550)) or (Photobacterium_phosphoreum_S49_bc44__testmultiplegenomes.RAST.CDS.1547 or Photobacterium_phosphoreum_S49_bc44__testmultiplegenomes.RAST.CDS.1548) | -
2-isopropylmalate hydratase | 2-Isopropylmaleate + H2O <=> 3-Carboxy-3-hydroxy-4-methylpentanoate | cytosol | 4.2.1.33 | (Photobacterium_phosphoreum_S49_bc44__testmultiplegenomes.RAST.CDS.1550 or Photobacterium_phosphoreum_S49_bc44__testmultiplegenomes.RAST.CDS.1549) or ((Photobacterium_phosphoreum_S49_bc44__testmultiplegenomes.RAST.CDS.1550 or Photobacterium_phosphoreum_S49_bc44__testmultiplegenomes.RAST.CDS.1549) and (Photobacterium_phosphoreum_S49_bc44__testmultiplegenomes.RAST.CDS.1547 or Photobacterium_phosphoreum_S49_bc44__testmultiplegenomes.RAST.CDS.1548)) or (Photobacterium_phosphoreum_S49_bc44__testmultiplegenomes.RAST.CDS.1547 or Photobacterium_phosphoreum_S49_bc44__testmultiplegenomes.RAST.CDS.1548) | -
ketol-acid reductoisomerase (2,3-dihydroxy-3-methylbutanoate) | (R)-2,3-Dihydroxy-3-methylbutanoate + NADP+ <=> (S)-2-Acetolactate + H+ + NADPH | cytosol | 1.1.1.383, 1.1.1.86 | Photobacterium_phosphoreum_S49_bc44__testmultiplegenomes.RAST.CDS.1940 or Photobacterium_phosphoreum_S49_bc44__testmultiplegenomes.RAST.CDS.1939 | -
ketol-acid reductoisomerase (2,3-dihydroxy-3-methylbutanoate) | (R)-2,3-Dihydroxy-3-methylbutanoate + NADP+ <=> 2-Oxo-3-hydroxyisovalerate + H+ + NADPH | cytosol | - | Photobacterium_phosphoreum_S49_bc44__testmultiplegenomes.RAST.CDS.1939 or Photobacterium_phosphoreum_S49_bc44__testmultiplegenomes.RAST.CDS.1940 | -
2-Methylacetyl-CoA thiolase | 2-methylacetoacetyl-CoA(4-) + CoA => Acetyl-CoA + Propanoyl-CoA | cytosol | 2.3.1.16, 2.3.1.9 | Photobacterium_phosphoreum_S49_bc44__testmultiplegenomes.RAST.CDS.1014 or Photobacterium_phosphoreum_S49_bc44__testmultiplegenomes.RAST.CDS.1015 or Photobacterium_phosphoreum_S49_bc44__testmultiplegenomes.RAST.CDS.3837 or Photobacterium_phosphoreum_S49_bc44__testmultiplegenomes.RAST.CDS.1933 | -

Genes: Photobacterium_phosphoreum_S49_bc44__testmultiplegenomes.RAST.CDS.1939, Photobacterium_phosphoreum_S49_bc44__testmultiplegenomes.RAST.CDS.1940, Photobacterium_phosphoreum_S49_bc44__testmultiplegenomes.RAST.CDS.4666, Photobacterium_phosphoreum_S49_bc44__testmultiplegenomes.RAST.CDS.1545, Photobacterium_phosphoreum_S49_bc44__testmultiplegenomes.RAST.CDS.1541, Photobacterium_phosphoreum_S49_bc44__testmultiplegenomes.RAST.CDS.1871, Photobacterium_phosphoreum_S49_bc44__testmultiplegenomes.RAST.CDS.1872, Photobacterium_phosphoreum_S49_bc44__testmultiplegenomes.RAST.CDS.1540, Photobacterium_phosphoreum_S49_bc44__testmultiplegenomes.RAST.CDS.3232, Photobacterium_phosphoreum_S49_bc44__testmultiplegenomes.RAST.CDS.4072, Photobacterium_phosphoreum_S49_bc44__testmultiplegenomes.RAST.CDS.2355, Photobacterium_phosphoreum_S49_bc44__testmultiplegenomes.RAST.CDS.1874, Photobacterium_phosphoreum_S49_bc44__testmultiplegenomes.RAST.CDS.1875, Photobacterium_phosphoreum_S49_bc44__testmultiplegenomes.RAST.CDS.1934, Photobacterium_phosphoreum_S49_bc44__testmultiplegenomes.RAST.CDS.1013, Photobacterium_phosphoreum_S49_bc44__testmultiplegenomes.RAST.CDS.1012, Photobacterium_phosphoreum_S49_bc44__testmultiplegenomes.RAST.CDS.1873, Photobacterium_phosphoreum_S49_bc44__testmultiplegenomes.RAST.CDS.1546, Photobacterium_phosphoreum_S49_bc44__testmultiplegenomes.RAST.CDS.1549, Photobacterium_phosphoreum_S49_bc44__testmultiplegenomes.RAST.CDS.1550, Photobacterium_phosphoreum_S49_bc44__testmultiplegenomes.RAST.CDS.1547, Photobacterium_phosphoreum_S49_bc44__testmultiplegenomes.RAST.CDS.1548, Photobacterium_phosphoreum_S49_bc44__testmultiplegenomes.RAST.CDS.1014, Photobacterium_phosphoreum_S49_bc44__testmultiplegenomes.RAST.CDS.1015, Photobacterium_phosphoreum_S49_bc44__testmultiplegenomes.RAST.CDS.3837, Photobacterium_phosphoreum_S49_bc44__testmultiplegenomes.RAST.CDS.1933, Photobacterium_phosphoreum_S49_bc44__testmultiplegenomes.RAST.CDS.1922, Photobacterium_phosphoreum_S49_bc44__testmultiplegenomes.RAST.CDS.1923